Protein translocation > nucleus > nucleocytoplasmic transport > nuclear pore complex (NPC) > outer ring > scaffold nucleoporin (RAE1)
Phyllostachys edulis, MapMan bin assignment (PLAZA 5.0)

Identifier: 23.5.1.1.1.9
Parent bin: Protein translocation > nucleus > nucleocytoplasmic transport > nuclear pore complex (NPC) > outer ring

Genes assigned to this bin (4):
- PH02Gene31632
- PH02Gene36873
- PH02Gene39270
- PH02Gene47107
